Pathway: Lysine biosynthesis - Helicobacter apodemus
KEGG pathway had00300
Organism: Helicobacter apodemus (Prokaryotes > Bacteria > Campylobacterota > Helicobacter)
Projected from a reference pathway through KEGG orthologs, so not all of it need apply to this organism.
Only part of this genome's gene assignments is listed here.
Class: Metabolism > Amino acid metabolism

[Lysine biosynthesis, DAP dehydrogenase pathway, aspartate => lysine (module M00526, partly present)]
1) L-Aspartate => 4-Phospho-L-aspartate. ATP + L-Aspartate <=> ADP + 4-Phospho-L-aspartate (R00480, EC 2.7.2.4). Catalysed by aspartate kinase: CDV25_01980.
2) 4-Phospho-L-aspartate => L-Aspartate 4-semialdehyde. L-Aspartate 4-semialdehyde + Orthophosphate + NADP+ <=> 4-Phospho-L-aspartate + NADPH + H+ (R02291, EC 1.2.1.11). Catalysed by aspartate-semialdehyde dehydrogenase: CDV25_05500.
3) L-Aspartate 4-semialdehyde => (2S,4S)-4-Hydroxy-2,3,4,5-tetrahydrodipicolinate. Reaction R10147.
4) (2S,4S)-4-Hydroxy-2,3,4,5-tetrahydrodipicolinate => 2,3,4,5-Tetrahydrodipicolinate. 2,3,4,5-Tetrahydrodipicolinate + NAD+ + H2O <=> (2S,4S)-4-Hydroxy-2,3,4,5-tetrahydrodipicolinate + NADH + H+ (R04198, EC 1.17.1.8). Catalysed by 4-hydroxy-tetrahydrodipicolinate reductase: CDV25_04105. Alternatively: 2,3,4,5-Tetrahydrodipicolinate + NADP+ + H2O <=> (2S,4S)-4-Hydroxy-2,3,4,5-tetrahydrodipicolinate + NADPH + H+ (R04199, EC 1.17.1.8). Catalysed by 4-hydroxy-tetrahydrodipicolinate reductase: CDV25_04105.
5) 2,3,4,5-Tetrahydrodipicolinate => L-2-Amino-6-oxoheptanedioate. L-2-Amino-6-oxoheptanedioate <=> 2,3,4,5-Tetrahydrodipicolinate + H2O (R04336). Non-enzymatic.
6) L-2-Amino-6-oxoheptanedioate <=> meso-2,6-Diaminoheptanedioate. Reaction R02755.
7) meso-2,6-Diaminoheptanedioate => L-Lysine. meso-2,6-Diaminoheptanedioate <=> L-Lysine + CO2 (R00451, EC 4.1.1.20). Catalysed by diaminopimelate decarboxylase: lysA (CDV25_03480).

[Further reactions]
  L-Homoserine <=> L-Aspartate 4-semialdehyde. L-Homoserine + NAD+ <=> L-Aspartate 4-semialdehyde + NADH + H+ (R01773, EC 1.1.1.3). Catalysed by homoserine dehydrogenase: CDV25_07425.
  L-Homoserine <=> L-Aspartate 4-semialdehyde. L-Homoserine + NADP+ <=> L-Aspartate 4-semialdehyde + NADPH + H+ (R01775, EC 1.1.1.3). Catalysed by homoserine dehydrogenase: CDV25_07425.
